# Nucleotide metabolism > deoxynucleotides > catabolism > deoxyguanidine triphosphatase (VEN4)

Organism: Allium sativum
Source: MapMan bin assignment (PLAZA 5.0)

Genes assigned to this bin (1):
- Asa8G01459

Identifier: 6.3.3.3
Parent bin: Nucleotide metabolism > deoxynucleotides > catabolism
